Urea cycle in Roseibium album

Class: Nitrogen metabolism. Proteins placed by automatic annotation (unreviewed entries).

Sub-pathway: L-ornithine and urea from L-arginine
Step 1 of 1: arginase (EC 3.5.3.1). Genes: arcA_1 (LA5096_01374, A0A0M6ZBE9)
  L-arginine + H2O = urea + L-ornithine [RHEA:20569]
